N-acetylneuraminate degradation in Anthoscopus minutus

Class: Amino-sugar metabolism. Proteins placed by automatic annotation (unreviewed entries).

Sub-pathway: D-fructose 6-phosphate from N-acetylneuraminate
Step 4 of 5: N-acetylglucosamine-6-phosphate deacetylase (EC 3.5.1.25). Genes: Amdhd2 (ANTMIN_R09297, A0A7L2ENC1)
  N-acetyl-D-glucosamine 6-phosphate + H2O = D-glucosamine 6-phosphate + acetate [RHEA:22936]
